One subsystem of EMBL GEMs Melghirimyces thermohalophilus DSM 45514, a genome-scale metabolic model of Melghirimyces thermohalophilus DSM 45514: 17 reactions and 23 genes.
The model file names no subsystems; reactions are grouped by the subsystem or pathway that their identifiers have in BiGG, VMH, KEGG or MetaCyc, so a group may be only a fragment of its pathway.

1. Enolase, EC 4.2.1.11
   D-Glycerate 2-phosphate <-> H2O + Phosphoenolpyruvate  (cytosol)
   Genes: WP_091565926.1

2. Pyruvate kinase, EC 2.7.1.40
   ADP + H+ + Phosphoenolpyruvate -> ATP + Pyruvate  (cytosol)
   Genes: WP_091569869.1

3. Pyruvate dehydrogenase, EC 2.3.1.12
   CoA + NAD+ + Pyruvate -> Acetyl-CoA + CO2 + NADH  (cytosol)
   Genes: (WP_091571959.1 and WP_091571962.1 and WP_091571965.1) or (WP_091571959.1 and WP_091571962.1 and WP_091571965.1 and WP_091571990.1)

4. Phosphoenolpyruvate synthase, EC 2.7.9.2
   ATP + H2O + Pyruvate -> AMP + 2 H+ + Phosphoenolpyruvate + Phosphate  (cytosol)
   Genes: WP_091568058.1 or WP_091572622.1

5. Glycine-cleavage complex, EC 1.8.1.4
   NAD+ + Dihydrolipolprotein -> H+ + NADH + Lipoylprotein  (cytosol)
   Genes: WP_091571965.1

6. Hexokinase (D-glucose:ATP), EC 2.7.1.2
   ATP + D-Glucose -> ADP + D-Glucose 6-phosphate + H+  (cytosol)
   Genes: WP_091565160.1 or WP_091565892.1 or WP_091570137.1

7. Glucose-6-phosphate isomerase, EC 5.3.1.9
   D-Glucose 6-phosphate <-> D-Fructose 6-phosphate  (cytosol)
   Genes: WP_091565689.1

8. Phosphofructokinase, EC 2.7.1.11
   ATP + D-Fructose 6-phosphate -> ADP + D-Fructose 1,6-bisphosphate + H+  (cytosol)
   Genes: WP_091569867.1

9. Fructose-bisphosphate aldolase, EC 4.1.2.13
   D-Fructose 1,6-bisphosphate <-> Dihydroxyacetone phosphate + Glyceraldehyde 3-phosphate  (cytosol)
   Genes: WP_091569581.1

10. Triose-phosphate isomerase, EC 5.3.1.1
   Dihydroxyacetone phosphate <-> Glyceraldehyde 3-phosphate  (cytosol)
   Genes: WP_091565921.1

11. Glyceraldehyde-3-phosphate dehydrogenase, EC 1.2.1.59
   Glyceraldehyde 3-phosphate + NAD+ + Phosphate <-> 3-Phospho-D-glyceroyl phosphate + H+ + NADH  (cytosol)
   Genes: WP_091565914.1

12. Glyceraldehyde-3-phosphate dehydrogenase (NAD(P)+) (phosphorylating), EC 1.2.1.59
   3-Phospho-D-glyceroyl phosphate + H+ + NADPH -> Glyceraldehyde 3-phosphate + NADP+ + Phosphate  (cytosol)
   Genes: WP_091569928.1

13. Fructose-bisphosphatase, EC 3.1.3.11
   D-Fructose 1,6-bisphosphate + H2O -> D-Fructose 6-phosphate + Phosphate  (cytosol)
   Genes: WP_091569591.1

14. Phosphoglycerate mutase, EC 5.4.2.12
   D-Glycerate 2-phosphate <-> 3-Phospho-D-glycerate  (cytosol)
   Genes: WP_091566012.1 or WP_091573040.1 or WP_091573093.1

15. Glycogen phosphorylase
   Glycogen + Phosphate -> D-Glucose 1-phosphate  (cytosol)

16. Glucose-1-phosphate adenylyltransferase, EC 2.7.7.27
   ATP + D-Glucose 1-phosphate + H+ -> ADPglucose + Diphosphate  (cytosol)
   Genes: WP_091571834.1

17. Glycogen synthase (ADPGlc), EC 2.4.1.21
   ADPglucose -> ADP + Glycogen + H+  (cytosol)
   Genes: WP_091569222.1

Genes: WP_091565926.1, WP_091569581.1, WP_091569591.1, WP_091565914.1, WP_091569928.1, WP_091571965.1, WP_091569222.1, WP_091571834.1, WP_091565160.1, WP_091565892.1, WP_091570137.1, WP_091571959.1, WP_091571962.1, WP_091571990.1, WP_091569867.1, WP_091565689.1, WP_091566012.1, WP_091573040.1, WP_091573093.1, WP_091568058.1, WP_091572622.1, WP_091569869.1, WP_091565921.1

Subsystem: Glycolysis / Gluconeogenesis